# Protein modification > glycosylation > N-linked glycosylation > dolichol-phosphate-glucose synthase (ALG5)

Organism: Oryza sativa ssp. japonica
Source: MapMan bin assignment (PLAZA 5.0)

Genes assigned to this bin (1):
- LOC4334604 (uncharacterized LOC4334604)

Identifier: 18.1.1.3
Parent bin: Protein modification > glycosylation > N-linked glycosylation
